# PTPRA
Organism: Macaca mulatta

Ligands in cell-cell communication lists:
- GAS1: listed by ConnectomeDB2025; inferred from the human pair; PMID 36178190